L-kynurenine degradation in Paracoccus seriniphilus

Class: Amino-acid degradation. Proteins placed by automatic annotation (unreviewed entries).

Sub-pathway: L-alanine and anthranilate from L-kynurenine
Step 1 of 1: kynureninase (EC 3.7.1.3). Genes: kynU (SAMN05444959_104271, A0A239PS35)
  3-hydroxy-L-kynurenine + H2O = 3-hydroxyanthranilate + L-alanine + H(+) [RHEA:25143]
  L-kynurenine + H2O = anthranilate + L-alanine + H(+) [RHEA:16813]
